# Rsa1.0_01846.1_g00003.1 targets (part 2 of 2)

Organism: Raphanus sativus
Source: PlantRegMap
Method: promoter motif matches that lie in conserved elements or pass the FunTFBS conservation filter

Targets with a motif in a conserved element, continued:
Rsa1.0_00484.1_g00008.1, Rsa1.0_00179.1_g00062.1, Rsa1.0_00087.1_g00028.1, Rsa1.0_00880.1_g00011.1, Rsa1.0_00999.1_g00014.1, Rsa1.0_00078.1_g00035.1, Rsa1.0_00330.1_g00012.1, Rsa1.0_00734.1_g00013.1, Rsa1.0_04470.1_g00001.1, Rsa1.0_04369.1_g00004.1, Rsa1.0_01656.1_g00005.1, Rsa1.0_03521.1_g00004.1, Rsa1.0_00383.1_g00005.1, Rsa1.0_04942.1_g00005.1, Rsa1.0_04470.1_g00002.1, Rsa1.0_02505.1_g00007.1, Rsa1.0_01641.1_g00012.1, Rsa1.0_01599.1_g00002.1, Rsa1.0_00571.1_g00029.1, Rsa1.0_03249.1_g00007.1, Rsa1.0_00851.1_g00010.1, Rsa1.0_00980.1_g00006.1, Rsa1.0_01194.1_g00003.1, Rsa1.0_04242.1_g00002.1, Rsa1.0_02314.1_g00004.1,
Rsa1.0_01191.1_g00003.1, Rsa1.0_04583.1_g00003.1, Rsa1.0_05108.1_g00002.1, Rsa1.0_00191.1_g00006.1, Rsa1.0_00055.1_g00023.1, Rsa1.0_00706.1_g00020.1, Rsa1.0_06952.1_g00001.1, Rsa1.0_00116.1_g00037.1, Rsa1.0_00339.1_g00007.1, Rsa1.0_03668.1_g00002.1, Rsa1.0_00204.1_g00028.1, Rsa1.0_04153.1_g00003.1, Rsa1.0_00092.1_g00034.1, Rsa1.0_03724.1_g00002.1, Rsa1.0_06784.1_g00001.1, Rsa1.0_05586.1_g00003.1, Rsa1.0_00086.1_g00025.1, Rsa1.0_00060.1_g00056.1, Rsa1.0_01968.1_g00002.1, Rsa1.0_05293.1_g00003.1, Rsa1.0_00017.1_g00084.1, Rsa1.0_00601.1_g00009.1, Rsa1.0_00483.1_g00009.1, Rsa1.0_01656.1_g00006.1, Rsa1.0_00037.1_g00032.1,
Rsa1.0_00552.1_g00020.1, Rsa1.0_00989.1_g00005.1, Rsa1.0_02520.1_g00003.1, Rsa1.0_01696.1_g00009.1, Rsa1.0_03025.1_g00001.1, Rsa1.0_01949.1_g00001.1, Rsa1.0_00044.1_g00016.1, Rsa1.0_02884.1_g00005.1, Rsa1.0_02043.1_g00012.1, Rsa1.0_06092.1_g00002.1, Rsa1.0_00062.1_g00041.1, Rsa1.0_01955.1_g00006.1, Rsa1.0_00383.1_g00013.1, Rsa1.0_03068.1_g00002.1, Rsa1.0_04045.1_g00003.1, Rsa1.0_00674.1_g00009.1, Rsa1.0_06002.1_g00003.1, Rsa1.0_03019.1_g00004.1, Rsa1.0_00198.1_g00031.1, Rsa1.0_03943.1_g00006.1, Rsa1.0_00946.1_g00008.1, Rsa1.0_02101.1_g00005.1, Rsa1.0_06599.1_g00001.1, Rsa1.0_02316.1_g00003.1, Rsa1.0_01134.1_g00016.1,
Rsa1.0_07005.1_g00002.1, Rsa1.0_02896.1_g00004.1, Rsa1.0_00007.1_g00029.1, Rsa1.0_00510.1_g00006.1, Rsa1.0_00011.1_g00038.1, Rsa1.0_02851.1_g00005.1, Rsa1.0_03282.1_g00001.1, Rsa1.0_00497.1_g00020.1, Rsa1.0_03477.1_g00003.1, Rsa1.0_00273.1_g00045.1, Rsa1.0_02000.1_g00004.1, Rsa1.0_02586.1_g00001.1, Rsa1.0_01495.1_g00006.1, Rsa1.0_00550.1_g00014.1, Rsa1.0_01315.1_g00007.1, Rsa1.0_00582.1_g00007.1, Rsa1.0_00999.1_g00001.1, Rsa1.0_00826.1_g00015.1, Rsa1.0_05173.1_g00003.1, Rsa1.0_01786.1_g00003.1, Rsa1.0_00688.1_g00010.1, Rsa1.0_03723.1_g00003.1, Rsa1.0_04296.1_g00001.1, Rsa1.0_03693.1_g00003.1, Rsa1.0_00166.1_g00021.1,
Rsa1.0_03786.1_g00003.1, Rsa1.0_00064.1_g00053.1, Rsa1.0_00064.1_g00052.1, Rsa1.0_04794.1_g00001.1, Rsa1.0_00884.1_g00004.1, Rsa1.0_02220.1_g00007.1, Rsa1.0_01783.1_g00009.1, Rsa1.0_02783.1_g00002.1, Rsa1.0_00273.1_g00048.1, Rsa1.0_02388.1_g00005.1, Rsa1.0_00376.1_g00015.1, Rsa1.0_06545.1_g00003.1, Rsa1.0_00920.1_g00027.1, Rsa1.0_01280.1_g00007.1, Rsa1.0_00665.1_g00012.1, Rsa1.0_00891.1_g00009.1, Rsa1.0_01687.1_g00001.1, Rsa1.0_01149.1_g00013.1, Rsa1.0_01806.1_g00003.1, Rsa1.0_05354.1_g00001.1, Rsa1.0_06604.1_g00003.1, Rsa1.0_00067.1_g00026.1, Rsa1.0_00575.1_g00006.1, Rsa1.0_00198.1_g00027.1, Rsa1.0_03500.1_g00003.1,
Rsa1.0_05710.1_g00001.1, Rsa1.0_01155.1_g00006.1, Rsa1.0_02320.1_g00002.1, Rsa1.0_01553.1_g00002.1, Rsa1.0_03431.1_g00002.1, Rsa1.0_00056.1_g00013.1, Rsa1.0_01448.1_g00012.1, Rsa1.0_01991.1_g00003.1, Rsa1.0_00556.1_g00026.1, Rsa1.0_00057.1_g00001.1, Rsa1.0_00341.1_g00049.1, Rsa1.0_04085.1_g00004.1, Rsa1.0_06021.1_g00002.1, Rsa1.0_00113.1_g00001.1, Rsa1.0_04223.1_g00004.1, Rsa1.0_00093.1_g00041.1, Rsa1.0_00112.1_g00012.1, Rsa1.0_04297.1_g00002.1, Rsa1.0_04184.1_g00003.1, Rsa1.0_00877.1_g00005.1, Rsa1.0_00689.1_g00003.1, Rsa1.0_01390.1_g00004.1, Rsa1.0_00914.1_g00012.1, Rsa1.0_00005.1_g00005.1, Rsa1.0_02852.1_g00002.1,
Rsa1.0_01409.1_g00003.1, Rsa1.0_00880.1_g00012.1, Rsa1.0_00627.1_g00004.1, Rsa1.0_05562.1_g00002.1, Rsa1.0_06110.1_g00003.1, Rsa1.0_06019.1_g00003.1, Rsa1.0_00008.1_g00069.1, Rsa1.0_02452.1_g00004.1, Rsa1.0_01235.1_g00005.1, Rsa1.0_00025.1_g00009.1, Rsa1.0_00211.1_g00022.1, Rsa1.0_03936.1_g00004.1, Rsa1.0_00159.1_g00015.1, Rsa1.0_01476.1_g00011.1, Rsa1.0_00384.1_g00009.1, Rsa1.0_01355.1_g00013.1, Rsa1.0_00783.1_g00002.1, Rsa1.0_05428.1_g00001.1, Rsa1.0_00423.1_g00020.1, Rsa1.0_00178.1_g00008.1, Rsa1.0_00348.1_g00003.1, Rsa1.0_00011.1_g00039.1, Rsa1.0_02700.1_g00002.1, Rsa1.0_03280.1_g00005.1, Rsa1.0_00524.1_g00022.1,
Rsa1.0_06580.1_g00003.1, Rsa1.0_00307.1_g00012.1, Rsa1.0_00014.1_g00004.1, Rsa1.0_06803.1_g00002.1, Rsa1.0_02431.1_g00006.1, Rsa1.0_00088.1_g00026.1, Rsa1.0_00457.1_g00036.1, Rsa1.0_00896.1_g00001.1, Rsa1.0_00024.1_g00023.1, Rsa1.0_02913.1_g00004.1, Rsa1.0_00145.1_g00017.1, Rsa1.0_03138.1_g00004.1, Rsa1.0_00075.1_g00023.1, Rsa1.0_01749.1_g00002.1, Rsa1.0_05751.1_g00002.1, Rsa1.0_00575.1_g00011.1, Rsa1.0_00683.1_g00009.1, Rsa1.0_02527.1_g00003.1, Rsa1.0_05043.1_g00002.1, Rsa1.0_00096.1_g00023.1, Rsa1.0_01524.1_g00002.1, Rsa1.0_02303.1_g00005.1, Rsa1.0_00990.1_g00007.1, Rsa1.0_00144.1_g00005.1, Rsa1.0_00144.1_g00002.1,
Rsa1.0_00171.1_g00018.1, Rsa1.0_01602.1_g00006.1, Rsa1.0_00456.1_g00009.1, Rsa1.0_00654.1_g00007.1, Rsa1.0_00040.1_g00023.1, Rsa1.0_01696.1_g00017.1, Rsa1.0_01873.1_g00003.1, Rsa1.0_00069.1_g00038.1, Rsa1.0_00020.1_g00031.1, Rsa1.0_00112.1_g00031.1, Rsa1.0_02505.1_g00006.1, Rsa1.0_00069.1_g00041.1, Rsa1.0_02220.1_g00008.1, Rsa1.0_05864.1_g00003.1, Rsa1.0_00285.1_g00006.1, Rsa1.0_01587.1_g00005.1, Rsa1.0_00737.1_g00011.1, Rsa1.0_00122.1_g00010.1, Rsa1.0_00837.1_g00002.1, Rsa1.0_02366.1_g00002.1, Rsa1.0_05138.1_g00003.1, Rsa1.0_01763.1_g00005.1, Rsa1.0_05081.1_g00003.1, Rsa1.0_03487.1_g00006.1, Rsa1.0_00131.1_g00013.1,
Rsa1.0_02811.1_g00006.1, Rsa1.0_00116.1_g00024.1, Rsa1.0_00872.1_g00007.1, Rsa1.0_01452.1_g00010.1, Rsa1.0_00427.1_g00009.1, Rsa1.0_00951.1_g00017.1, Rsa1.0_00073.1_g00027.1, Rsa1.0_01587.1_g00006.1, Rsa1.0_01964.1_g00002.1, Rsa1.0_00506.1_g00003.1, Rsa1.0_00111.1_g00047.1, Rsa1.0_03724.1_g00003.1, Rsa1.0_02037.1_g00004.1, Rsa1.0_01634.1_g00012.1, Rsa1.0_00291.1_g00012.1, Rsa1.0_00282.1_g00019.1, Rsa1.0_02045.1_g00005.1, Rsa1.0_00869.1_g00009.1, Rsa1.0_04110.1_g00003.1, Rsa1.0_01844.1_g00003.1, Rsa1.0_00727.1_g00003.1, Rsa1.0_02684.1_g00001.1, Rsa1.0_00706.1_g00019.1, Rsa1.0_00224.1_g00029.1, Rsa1.0_01656.1_g00003.1,
Rsa1.0_03368.1_g00004.1, Rsa1.0_03191.1_g00005.1, Rsa1.0_01112.1_g00002.1, Rsa1.0_00051.1_g00001.1, Rsa1.0_00278.1_g00016.1, Rsa1.0_00095.1_g00008.1, Rsa1.0_04497.1_g00003.1, Rsa1.0_02173.1_g00007.1, Rsa1.0_01308.1_g00008.1, Rsa1.0_00525.1_g00003.1, Rsa1.0_00546.1_g00002.1, Rsa1.0_00005.1_g00023.1, Rsa1.0_02020.1_g00024.1, Rsa1.0_00087.1_g00017.1, Rsa1.0_04747.1_g00003.1, Rsa1.0_00153.1_g00023.1, Rsa1.0_00156.1_g00008.1, Rsa1.0_01729.1_g00003.1, Rsa1.0_01838.1_g00007.1, Rsa1.0_03695.1_g00001.1, Rsa1.0_00700.1_g00001.1, Rsa1.0_02350.1_g00004.1, Rsa1.0_06928.1_g00002.1, Rsa1.0_00104.1_g00036.1, Rsa1.0_00069.1_g00037.1,
Rsa1.0_01492.1_g00008.1, Rsa1.0_00218.1_g00025.1, Rsa1.0_01352.1_g00006.1, Rsa1.0_03273.1_g00005.1, Rsa1.0_00354.1_g00011.1, Rsa1.0_00753.1_g00009.1, Rsa1.0_00635.1_g00004.1, Rsa1.0_00107.1_g00060.1, Rsa1.0_00833.1_g00001.1, Rsa1.0_02405.1_g00005.1, Rsa1.0_01993.1_g00002.1, Rsa1.0_03572.1_g00005.1, Rsa1.0_00217.1_g00011.1, Rsa1.0_05387.1_g00003.1, Rsa1.0_06699.1_g00001.1, Rsa1.0_01800.1_g00001.1, Rsa1.0_00031.1_g00014.1, Rsa1.0_02470.1_g00001.1, Rsa1.0_00038.1_g00025.1, Rsa1.0_02346.1_g00004.1, Rsa1.0_00107.1_g00067.1, Rsa1.0_01138.1_g00001.1, Rsa1.0_01553.1_g00010.1, Rsa1.0_02821.1_g00001.1, Rsa1.0_00092.1_g00008.1,
Rsa1.0_00271.1_g00021.1, Rsa1.0_01072.1_g00008.1, Rsa1.0_01092.1_g00013.1, Rsa1.0_00883.1_g00015.1, Rsa1.0_00750.1_g00003.1, Rsa1.0_04981.1_g00002.1, Rsa1.0_01838.1_g00006.1, Rsa1.0_02727.1_g00001.1, Rsa1.0_00628.1_g00025.1, Rsa1.0_01173.1_g00007.1, Rsa1.0_00926.1_g00002.1, Rsa1.0_00083.1_g00035.1, Rsa1.0_00058.1_g00007.1, Rsa1.0_00116.1_g00031.1, Rsa1.0_04109.1_g00004.1, Rsa1.0_01186.1_g00009.1, Rsa1.0_00156.1_g00028.1, Rsa1.0_00101.1_g00045.1, Rsa1.0_00533.1_g00015.1, Rsa1.0_00484.1_g00017.1, Rsa1.0_00482.1_g00003.1, Rsa1.0_01149.1_g00003.1, Rsa1.0_00341.1_g00003.1, Rsa1.0_04318.1_g00003.1, Rsa1.0_00006.1_g00044.1,
Rsa1.0_01315.1_g00011.1, Rsa1.0_00860.1_g00005.1, Rsa1.0_00512.1_g00006.1, Rsa1.0_00083.1_g00025.1, Rsa1.0_00043.1_g00034.1, Rsa1.0_04862.1_g00001.1, Rsa1.0_04005.1_g00005.1, Rsa1.0_00012.1_g00008.1, Rsa1.0_00817.1_g00015.1, Rsa1.0_00216.1_g00005.1, Rsa1.0_00480.1_g00022.1, Rsa1.0_00697.1_g00015.1, Rsa1.0_01865.1_g00008.1, Rsa1.0_02360.1_g00007.1, Rsa1.0_01192.1_g00004.1, Rsa1.0_01585.1_g00005.1, Rsa1.0_00509.1_g00008.1, Rsa1.0_00654.1_g00012.1, Rsa1.0_00748.1_g00018.1, Rsa1.0_00372.1_g00005.1, Rsa1.0_01396.1_g00003.1, Rsa1.0_00524.1_g00009.1, Rsa1.0_00782.1_g00016.1, Rsa1.0_01719.1_g00009.1, Rsa1.0_03280.1_g00001.1,
Rsa1.0_00055.1_g00030.1, Rsa1.0_04266.1_g00001.1, Rsa1.0_00129.1_g00023.1, Rsa1.0_00105.1_g00007.1, Rsa1.0_05482.1_g00004.1, Rsa1.0_00134.1_g00019.1, Rsa1.0_01044.1_g00005.1, Rsa1.0_00066.1_g00017.1, Rsa1.0_00176.1_g00015.1, Rsa1.0_06002.1_g00002.1, Rsa1.0_00010.1_g00019.1, Rsa1.0_02667.1_g00003.1, Rsa1.0_01895.1_g00004.1, Rsa1.0_00002.1_g00011.1, Rsa1.0_00031.1_g00041.1, Rsa1.0_00416.1_g00020.1, Rsa1.0_00006.1_g00062.1, Rsa1.0_00154.1_g00009.1, Rsa1.0_00058.1_g00019.1, Rsa1.0_01146.1_g00007.1, Rsa1.0_00006.1_g00043.1, Rsa1.0_02422.1_g00007.1, Rsa1.0_00184.1_g00011.1, Rsa1.0_00154.1_g00017.1, Rsa1.0_00837.1_g00008.1,
Rsa1.0_00108.1_g00078.1, Rsa1.0_00369.1_g00018.1, Rsa1.0_05279.1_g00002.1, Rsa1.0_02244.1_g00001.1, Rsa1.0_01151.1_g00009.1, Rsa1.0_00651.1_g00014.1, Rsa1.0_01221.1_g00005.1, Rsa1.0_00655.1_g00015.1, Rsa1.0_02281.1_g00012.1, Rsa1.0_01014.1_g00006.1, Rsa1.0_03640.1_g00005.1, Rsa1.0_00883.1_g00013.1, Rsa1.0_00468.1_g00001.1, Rsa1.0_00372.1_g00006.1, Rsa1.0_03085.1_g00004.1, Rsa1.0_00733.1_g00008.1, Rsa1.0_00019.1_g00014.1, Rsa1.0_00231.1_g00007.1, Rsa1.0_00269.1_g00044.1, Rsa1.0_00111.1_g00070.1, Rsa1.0_01867.1_g00005.1, Rsa1.0_04563.1_g00004.1, Rsa1.0_00047.1_g00023.1, Rsa1.0_00679.1_g00015.1, Rsa1.0_01330.1_g00009.1,
Rsa1.0_00519.1_g00007.1, Rsa1.0_04314.1_g00001.1, Rsa1.0_00178.1_g00011.1, Rsa1.0_00247.1_g00020.1, Rsa1.0_04109.1_g00002.1, Rsa1.0_06981.1_g00001.1, Rsa1.0_05766.1_g00001.1, Rsa1.0_02791.1_g00001.1, Rsa1.0_00645.1_g00008.1, Rsa1.0_02099.1_g00003.1, Rsa1.0_00376.1_g00001.1, Rsa1.0_03925.1_g00001.1, Rsa1.0_00335.1_g00023.1, Rsa1.0_00616.1_g00010.1, Rsa1.0_00546.1_g00021.1, Rsa1.0_04930.1_g00003.1, Rsa1.0_00576.1_g00001.1, Rsa1.0_01061.1_g00009.1, Rsa1.0_00165.1_g00011.1, Rsa1.0_00460.1_g00023.1, Rsa1.0_04502.1_g00001.1, Rsa1.0_03378.1_g00005.1, Rsa1.0_00697.1_g00006.1, Rsa1.0_01923.1_g00004.1, Rsa1.0_04573.1_g00004.1,
Rsa1.0_00005.1_g00022.1, Rsa1.0_00055.1_g00006.1, Rsa1.0_00031.1_g00021.1, Rsa1.0_01101.1_g00009.1, Rsa1.0_03410.1_g00004.1, Rsa1.0_02955.1_g00005.1, Rsa1.0_00952.1_g00001.1, Rsa1.0_00218.1_g00034.1, Rsa1.0_00627.1_g00005.1, Rsa1.0_00991.1_g00018.1, Rsa1.0_07017.1_g00001.1, Rsa1.0_05710.1_g00002.1, Rsa1.0_02852.1_g00001.1, Rsa1.0_01162.1_g00010.1, Rsa1.0_00427.1_g00004.1, Rsa1.0_00722.1_g00011.1, Rsa1.0_06190.1_g00001.1, Rsa1.0_00058.1_g00032.1, Rsa1.0_01779.1_g00006.1, Rsa1.0_03759.1_g00001.1, Rsa1.0_02079.1_g00011.1, Rsa1.0_00100.1_g00022.1, Rsa1.0_02777.1_g00007.1, Rsa1.0_00344.1_g00019.1, Rsa1.0_03714.1_g00004.1,
Rsa1.0_00100.1_g00019.1, Rsa1.0_03944.1_g00002.1, Rsa1.0_01293.1_g00006.1, Rsa1.0_00360.1_g00014.1, Rsa1.0_00010.1_g00032.1, Rsa1.0_00033.1_g00052.1, Rsa1.0_01434.1_g00007.1, Rsa1.0_01132.1_g00001.1, Rsa1.0_00544.1_g00007.1, Rsa1.0_06877.1_g00001.1, Rsa1.0_02582.1_g00001.1, Rsa1.0_00844.1_g00008.1, Rsa1.0_00585.1_g00008.1, Rsa1.0_01735.1_g00005.1, Rsa1.0_00381.1_g00007.1, Rsa1.0_00387.1_g00004.1, Rsa1.0_03020.1_g00005.1, Rsa1.0_01573.1_g00003.1, Rsa1.0_00190.1_g00023.1, Rsa1.0_00904.1_g00002.1, Rsa1.0_00507.1_g00013.1, Rsa1.0_02319.1_g00006.1, Rsa1.0_00675.1_g00012.1, Rsa1.0_01326.1_g00004.1, Rsa1.0_02742.1_g00003.1,
Rsa1.0_01482.1_g00004.1, Rsa1.0_00178.1_g00024.1, Rsa1.0_00126.1_g00016.1, Rsa1.0_00465.1_g00010.1, Rsa1.0_00187.1_g00013.1, Rsa1.0_06408.1_g00002.1, Rsa1.0_03842.1_g00003.1, Rsa1.0_00570.1_g00002.1, Rsa1.0_00451.1_g00034.1, Rsa1.0_01278.1_g00004.1, Rsa1.0_04852.1_g00006.1, Rsa1.0_06175.1_g00001.1, Rsa1.0_00697.1_g00005.1, Rsa1.0_00151.1_g00002.1, Rsa1.0_01836.1_g00001.1, Rsa1.0_00128.1_g00018.1, Rsa1.0_00476.1_g00035.1, Rsa1.0_00205.1_g00033.1, Rsa1.0_00871.1_g00004.1, Rsa1.0_03944.1_g00003.1, Rsa1.0_00489.1_g00009.1, Rsa1.0_01434.1_g00012.1, Rsa1.0_02157.1_g00012.1, Rsa1.0_00491.1_g00013.1, Rsa1.0_00116.1_g00036.1,
Rsa1.0_00027.1_g00029.1, Rsa1.0_01695.1_g00005.1, Rsa1.0_02428.1_g00002.1, Rsa1.0_05579.1_g00003.1, Rsa1.0_02325.1_g00004.1, Rsa1.0_03756.1_g00008.1, Rsa1.0_03524.1_g00004.1, Rsa1.0_00616.1_g00011.1, Rsa1.0_00679.1_g00004.1, Rsa1.0_00047.1_g00024.1, Rsa1.0_00066.1_g00003.1, Rsa1.0_00107.1_g00004.1, Rsa1.0_02128.1_g00007.1, Rsa1.0_06549.1_g00002.1, Rsa1.0_00381.1_g00020.1, Rsa1.0_01117.1_g00007.1, Rsa1.0_03019.1_g00003.1, Rsa1.0_04319.1_g00003.1, Rsa1.0_00804.1_g00006.1, Rsa1.0_04855.1_g00003.1, Rsa1.0_06939.1_g00002.1, Rsa1.0_02896.1_g00005.1, Rsa1.0_02311.1_g00001.1, Rsa1.0_00960.1_g00001.1, Rsa1.0_00322.1_g00005.1,
Rsa1.0_01308.1_g00009.1, Rsa1.0_02313.1_g00001.1, Rsa1.0_04379.1_g00004.1, Rsa1.0_00057.1_g00018.1, Rsa1.0_02067.1_g00003.1, Rsa1.0_03996.1_g00002.1, Rsa1.0_01137.1_g00010.1, Rsa1.0_00543.1_g00014.1, Rsa1.0_00107.1_g00020.1, Rsa1.0_00807.1_g00004.1, Rsa1.0_00562.1_g00008.1, Rsa1.0_01964.1_g00010.1, Rsa1.0_00021.1_g00012.1, Rsa1.0_01472.1_g00002.1, Rsa1.0_01789.1_g00003.1, Rsa1.0_00796.1_g00013.1, Rsa1.0_07996.1_g00003.1, Rsa1.0_00385.1_g00005.1, Rsa1.0_00916.1_g00006.1, Rsa1.0_04319.1_g00002.1, Rsa1.0_00890.1_g00018.1, Rsa1.0_00896.1_g00007.1, Rsa1.0_00008.1_g00077.1, Rsa1.0_01161.1_g00008.1, Rsa1.0_00127.1_g00022.1,
Rsa1.0_00531.1_g00011.1, Rsa1.0_00646.1_g00005.1, Rsa1.0_00198.1_g00009.1, Rsa1.0_00089.1_g00058.1, Rsa1.0_00056.1_g00023.1, Rsa1.0_01113.1_g00001.1, Rsa1.0_00382.1_g00016.1, Rsa1.0_00100.1_g00033.1, Rsa1.0_00178.1_g00023.1, Rsa1.0_01568.1_g00002.1, Rsa1.0_00753.1_g00006.1, Rsa1.0_06085.1_g00001.1, Rsa1.0_06166.1_g00001.1, Rsa1.0_00580.1_g00017.1, Rsa1.0_00097.1_g00033.1, Rsa1.0_00426.1_g00014.1, Rsa1.0_03490.1_g00001.1, Rsa1.0_05421.1_g00002.1, Rsa1.0_00876.1_g00011.1, Rsa1.0_00144.1_g00017.1, Rsa1.0_02648.1_g00004.1, Rsa1.0_00429.1_g00001.1, Rsa1.0_00175.1_g00006.1, Rsa1.0_00657.1_g00001.1, Rsa1.0_00019.1_g00009.1,
Rsa1.0_02807.1_g00004.1, Rsa1.0_00067.1_g00052.1, Rsa1.0_01197.1_g00007.1, Rsa1.0_02314.1_g00005.1, Rsa1.0_00220.1_g00016.1, Rsa1.0_03001.1_g00004.1, Rsa1.0_00524.1_g00024.1, Rsa1.0_00624.1_g00008.1, Rsa1.0_00990.1_g00012.1, Rsa1.0_00556.1_g00013.1, Rsa1.0_00059.1_g00029.1, Rsa1.0_06065.1_g00001.1, Rsa1.0_01118.1_g00003.1, Rsa1.0_00421.1_g00011.1, Rsa1.0_00457.1_g00037.1, Rsa1.0_02043.1_g00009.1, Rsa1.0_05217.1_g00003.1, Rsa1.0_00744.1_g00012.1, Rsa1.0_01865.1_g00007.1, Rsa1.0_03181.1_g00004.1, Rsa1.0_03191.1_g00003.1, Rsa1.0_00009.1_g00018.1, Rsa1.0_01958.1_g00010.1, Rsa1.0_01560.1_g00005.1, Rsa1.0_02331.1_g00004.1,
Rsa1.0_00826.1_g00014.1, Rsa1.0_04437.1_g00001.1, Rsa1.0_00165.1_g00007.1, Rsa1.0_00115.1_g00022.1, Rsa1.0_00708.1_g00004.1, Rsa1.0_00173.1_g00040.1, Rsa1.0_00107.1_g00054.1, Rsa1.0_01709.1_g00005.1, Rsa1.0_00050.1_g00007.1, Rsa1.0_04942.1_g00004.1, Rsa1.0_00017.1_g00086.1, Rsa1.0_01012.1_g00008.1, Rsa1.0_00134.1_g00034.1, Rsa1.0_00161.1_g00022.1, Rsa1.0_02910.1_g00004.1, Rsa1.0_02500.1_g00005.1, Rsa1.0_00175.1_g00026.1, Rsa1.0_03319.1_g00002.1, Rsa1.0_00589.1_g00030.1, Rsa1.0_00121.1_g00028.1, Rsa1.0_00218.1_g00033.1, Rsa1.0_00302.1_g00020.1, Rsa1.0_00888.1_g00013.1, Rsa1.0_00807.1_g00006.1, Rsa1.0_01117.1_g00006.1,
Rsa1.0_00014.1_g00023.1, Rsa1.0_00193.1_g00006.1, Rsa1.0_01119.1_g00002.1, Rsa1.0_00147.1_g00018.1, Rsa1.0_00116.1_g00003.1, Rsa1.0_00712.1_g00006.1, Rsa1.0_00860.1_g00009.1, Rsa1.0_00417.1_g00015.1, Rsa1.0_01696.1_g00019.1, Rsa1.0_00920.1_g00017.1, Rsa1.0_00181.1_g00010.1, Rsa1.0_00546.1_g00003.1, Rsa1.0_01148.1_g00010.1, Rsa1.0_00437.1_g00007.1, Rsa1.0_00930.1_g00006.1, Rsa1.0_00082.1_g00016.1, Rsa1.0_05915.1_g00003.1, Rsa1.0_04248.1_g00004.1, Rsa1.0_01104.1_g00007.1, Rsa1.0_00017.1_g00116.1, Rsa1.0_05130.1_g00003.1, Rsa1.0_03890.1_g00007.1, Rsa1.0_03818.1_g00002.1, Rsa1.0_00926.1_g00017.1, Rsa1.0_00030.1_g00031.1,
Rsa1.0_00698.1_g00009.1, Rsa1.0_00545.1_g00009.1, Rsa1.0_00168.1_g00019.1, Rsa1.0_05081.1_g00002.1, Rsa1.0_05365.1_g00001.1, Rsa1.0_01409.1_g00004.1, Rsa1.0_01419.1_g00008.1, Rsa1.0_01836.1_g00002.1, Rsa1.0_00654.1_g00003.1, Rsa1.0_00394.1_g00011.1, Rsa1.0_00350.1_g00006.1, Rsa1.0_02931.1_g00005.1, Rsa1.0_00383.1_g00019.1, Rsa1.0_01439.1_g00001.1, Rsa1.0_00176.1_g00006.1, Rsa1.0_00231.1_g00008.1, Rsa1.0_00017.1_g00013.1, Rsa1.0_01081.1_g00003.1, Rsa1.0_00496.1_g00005.1, Rsa1.0_00020.1_g00032.1, Rsa1.0_00793.1_g00013.1, Rsa1.0_05804.1_g00003.1, Rsa1.0_03362.1_g00002.1, Rsa1.0_00211.1_g00039.1, Rsa1.0_00099.1_g00005.1,
Rsa1.0_01104.1_g00022.1, Rsa1.0_00853.1_g00007.1, Rsa1.0_00001.1_g00069.1, Rsa1.0_01292.1_g00009.1, Rsa1.0_00065.1_g00026.1, Rsa1.0_00314.1_g00011.1, Rsa1.0_04027.1_g00003.1, Rsa1.0_01731.1_g00003.1, Rsa1.0_00097.1_g00021.1, Rsa1.0_01653.1_g00002.1, Rsa1.0_00273.1_g00009.1, Rsa1.0_00681.1_g00011.1, Rsa1.0_00284.1_g00027.1, Rsa1.0_01704.1_g00002.1, Rsa1.0_02573.1_g00003.1, Rsa1.0_02499.1_g00009.1, Rsa1.0_00748.1_g00017.1, Rsa1.0_01338.1_g00004.1, Rsa1.0_00198.1_g00001.1, Rsa1.0_00123.1_g00004.1, Rsa1.0_05189.1_g00003.1, Rsa1.0_02161.1_g00003.1, Rsa1.0_01156.1_g00004.1, Rsa1.0_01559.1_g00011.1, Rsa1.0_00602.1_g00013.1,
Rsa1.0_02628.1_g00001.1, Rsa1.0_00123.1_g00058.1, Rsa1.0_03594.1_g00004.1, Rsa1.0_06904.1_g00001.1, Rsa1.0_00096.1_g00028.1, Rsa1.0_02170.1_g00008.1, Rsa1.0_01975.1_g00011.1, Rsa1.0_00158.1_g00002.1, Rsa1.0_00101.1_g00046.1, Rsa1.0_02213.1_g00004.1, Rsa1.0_00176.1_g00021.1, Rsa1.0_00991.1_g00013.1, Rsa1.0_00251.1_g00047.1, Rsa1.0_01786.1_g00012.1, Rsa1.0_00230.1_g00017.1, Rsa1.0_00782.1_g00017.1, Rsa1.0_05812.1_g00003.1, Rsa1.0_01120.1_g00007.1, Rsa1.0_00642.1_g00023.1, Rsa1.0_02866.1_g00003.1, Rsa1.0_01489.1_g00003.1, Rsa1.0_00458.1_g00012.1, Rsa1.0_00022.1_g00023.1, Rsa1.0_01397.1_g00013.1, Rsa1.0_02166.1_g00003.1,
Rsa1.0_00008.1_g00070.1, Rsa1.0_06010.1_g00001.1, Rsa1.0_01277.1_g00005.1, Rsa1.0_00008.1_g00047.1, Rsa1.0_00107.1_g00057.1, Rsa1.0_00582.1_g00003.1, Rsa1.0_02195.1_g00003.1, Rsa1.0_01198.1_g00011.1, Rsa1.0_01322.1_g00007.1, Rsa1.0_00951.1_g00019.1, Rsa1.0_00088.1_g00035.1, Rsa1.0_01168.1_g00012.1, Rsa1.0_05785.1_g00001.1, Rsa1.0_00087.1_g00068.1, Rsa1.0_01043.1_g00012.1, Rsa1.0_00907.1_g00003.1, Rsa1.0_00874.1_g00011.1, Rsa1.0_01434.1_g00001.1, Rsa1.0_00131.1_g00056.1, Rsa1.0_01853.1_g00008.1, Rsa1.0_00179.1_g00017.1, Rsa1.0_01484.1_g00009.1, Rsa1.0_01352.1_g00012.1, Rsa1.0_00030.1_g00011.1, Rsa1.0_02267.1_g00004.1,
Rsa1.0_02937.1_g00007.1, Rsa1.0_00542.1_g00006.1, Rsa1.0_01745.1_g00001.1, Rsa1.0_00732.1_g00014.1, Rsa1.0_01537.1_g00001.1, Rsa1.0_01147.1_g00001.1, Rsa1.0_00778.1_g00011.1, Rsa1.0_00893.1_g00012.1, Rsa1.0_01117.1_g00009.1, Rsa1.0_04225.1_g00001.1, Rsa1.0_00161.1_g00010.1, Rsa1.0_06677.1_g00004.1, Rsa1.0_00273.1_g00036.1, Rsa1.0_00504.1_g00014.1, Rsa1.0_00980.1_g00003.1, Rsa1.0_00389.1_g00018.1, Rsa1.0_03956.1_g00004.1, Rsa1.0_01450.1_g00012.1, Rsa1.0_00545.1_g00010.1, Rsa1.0_00196.1_g00004.1, Rsa1.0_00991.1_g00017.1, Rsa1.0_05051.1_g00001.1, Rsa1.0_00049.1_g00017.1, Rsa1.0_00044.1_g00051.1, Rsa1.0_00215.1_g00009.1,
Rsa1.0_06044.1_g00002.1, Rsa1.0_00727.1_g00002.1, Rsa1.0_02769.1_g00005.1, Rsa1.0_01466.1_g00010.1, Rsa1.0_02027.1_g00003.1, Rsa1.0_01352.1_g00001.1, Rsa1.0_00178.1_g00015.1, Rsa1.0_02867.1_g00003.1, Rsa1.0_00041.1_g00022.1, Rsa1.0_03001.1_g00002.1, Rsa1.0_03632.1_g00001.1, Rsa1.0_02268.1_g00001.1, Rsa1.0_00010.1_g00005.1, Rsa1.0_00033.1_g00056.1, Rsa1.0_00134.1_g00038.1, Rsa1.0_05739.1_g00001.1, Rsa1.0_02931.1_g00006.1, Rsa1.0_00020.1_g00019.1, Rsa1.0_02246.1_g00002.1, Rsa1.0_02457.1_g00001.1, Rsa1.0_01244.1_g00005.1, Rsa1.0_04229.1_g00004.1, Rsa1.0_00008.1_g00059.1, Rsa1.0_01430.1_g00007.1, Rsa1.0_00825.1_g00005.1,
Rsa1.0_01651.1_g00001.1, Rsa1.0_00385.1_g00004.1, Rsa1.0_00087.1_g00069.1, Rsa1.0_00169.1_g00005.1, Rsa1.0_05235.1_g00001.1, Rsa1.0_04387.1_g00002.1, Rsa1.0_00663.1_g00010.1, Rsa1.0_00926.1_g00025.1, Rsa1.0_04405.1_g00003.1, Rsa1.0_00972.1_g00004.1, Rsa1.0_00198.1_g00038.1, Rsa1.0_06807.1_g00003.1, Rsa1.0_01749.1_g00003.1, Rsa1.0_06549.1_g00001.1, Rsa1.0_00285.1_g00019.1, Rsa1.0_00017.1_g00021.1, Rsa1.0_00807.1_g00007.1, Rsa1.0_02110.1_g00003.1, Rsa1.0_01992.1_g00004.1, Rsa1.0_00204.1_g00018.1, Rsa1.0_00030.1_g00055.1, Rsa1.0_00541.1_g00006.1, Rsa1.0_06521.1_g00001.1, Rsa1.0_01142.1_g00001.1, Rsa1.0_00596.1_g00007.1,
Rsa1.0_00249.1_g00006.1, Rsa1.0_02079.1_g00007.1, Rsa1.0_01438.1_g00001.1, Rsa1.0_00096.1_g00034.1, Rsa1.0_00030.1_g00053.1, Rsa1.0_04983.1_g00001.1, Rsa1.0_02937.1_g00003.1, Rsa1.0_02275.1_g00003.1, Rsa1.0_01326.1_g00009.1, Rsa1.0_00201.1_g00014.1, Rsa1.0_00246.1_g00020.1, Rsa1.0_01597.1_g00001.1, Rsa1.0_01926.1_g00003.1, Rsa1.0_02414.1_g00001.1, Rsa1.0_01207.1_g00005.1, Rsa1.0_01233.1_g00003.1, Rsa1.0_04169.1_g00005.1, Rsa1.0_00357.1_g00011.1, Rsa1.0_00066.1_g00011.1, Rsa1.0_00020.1_g00048.1, Rsa1.0_06924.1_g00002.1, Rsa1.0_04218.1_g00007.1, Rsa1.0_03569.1_g00002.1, Rsa1.0_04223.1_g00001.1, Rsa1.0_00542.1_g00008.1,
Rsa1.0_03818.1_g00003.1, Rsa1.0_00329.1_g00037.1, Rsa1.0_00201.1_g00009.1, Rsa1.0_00243.1_g00024.1, Rsa1.0_06306.1_g00001.1, Rsa1.0_00509.1_g00001.1, Rsa1.0_01001.1_g00007.1, Rsa1.0_01206.1_g00011.1, Rsa1.0_02798.1_g00002.1, Rsa1.0_00556.1_g00012.1, Rsa1.0_01509.1_g00001.1, Rsa1.0_03391.1_g00002.1, Rsa1.0_01942.1_g00001.1, Rsa1.0_02212.1_g00010.1, Rsa1.0_00009.1_g00015.1, Rsa1.0_06569.1_g00001.1, Rsa1.0_00526.1_g00011.1, Rsa1.0_00237.1_g00001.1, Rsa1.0_05010.1_g00001.1, Rsa1.0_00546.1_g00022.1, Rsa1.0_03359.1_g00001.1, Rsa1.0_00911.1_g00004.1, Rsa1.0_01001.1_g00004.1, Rsa1.0_00030.1_g00014.1, Rsa1.0_04081.1_g00003.1,
Rsa1.0_01521.1_g00015.1, Rsa1.0_02209.1_g00005.1, Rsa1.0_00744.1_g00014.1, Rsa1.0_03532.1_g00001.1, Rsa1.0_04651.1_g00002.1, Rsa1.0_00104.1_g00008.1, Rsa1.0_05070.1_g00001.1, Rsa1.0_01806.1_g00008.1, Rsa1.0_00302.1_g00007.1, Rsa1.0_03664.1_g00003.1, Rsa1.0_00589.1_g00018.1, Rsa1.0_00110.1_g00024.1, Rsa1.0_01349.1_g00004.1, Rsa1.0_03761.1_g00003.1, Rsa1.0_01046.1_g00005.1, Rsa1.0_04580.1_g00001.1, Rsa1.0_00604.1_g00009.1, Rsa1.0_00631.1_g00008.1, Rsa1.0_01126.1_g00005.1, Rsa1.0_00006.1_g00066.1, Rsa1.0_00065.1_g00033.1, Rsa1.0_00084.1_g00015.1, Rsa1.0_01058.1_g00010.1, Rsa1.0_01648.1_g00005.1, Rsa1.0_06996.1_g00001.1,
Rsa1.0_03125.1_g00006.1, Rsa1.0_00911.1_g00006.1, Rsa1.0_02365.1_g00002.1, Rsa1.0_02622.1_g00003.1, Rsa1.0_02692.1_g00001.1, Rsa1.0_05754.1_g00002.1, Rsa1.0_02144.1_g00001.1, Rsa1.0_02536.1_g00003.1, Rsa1.0_01034.1_g00011.1, Rsa1.0_04662.1_g00001.1, Rsa1.0_00065.1_g00034.1, Rsa1.0_01889.1_g00005.1, Rsa1.0_00058.1_g00013.1, Rsa1.0_00030.1_g00043.1, Rsa1.0_02851.1_g00004.1, Rsa1.0_03502.1_g00005.1, Rsa1.0_00577.1_g00019.1, Rsa1.0_00772.1_g00008.1, Rsa1.0_00373.1_g00017.1, Rsa1.0_00822.1_g00010.1, Rsa1.0_00688.1_g00005.1, Rsa1.0_00727.1_g00015.1, Rsa1.0_00300.1_g00019.1, Rsa1.0_01405.1_g00011.1, Rsa1.0_00655.1_g00003.1,
Rsa1.0_00038.1_g00023.1, Rsa1.0_01388.1_g00005.1, Rsa1.0_02426.1_g00002.1, Rsa1.0_04894.1_g00003.1, Rsa1.0_02039.1_g00004.1, Rsa1.0_00071.1_g00021.1, Rsa1.0_00551.1_g00006.1, Rsa1.0_01206.1_g00005.1, Rsa1.0_02869.1_g00004.1, Rsa1.0_01679.1_g00003.1, Rsa1.0_01049.1_g00009.1, Rsa1.0_04288.1_g00005.1, Rsa1.0_02256.1_g00002.1, Rsa1.0_00339.1_g00010.1, Rsa1.0_00675.1_g00010.1, Rsa1.0_03631.1_g00006.1, Rsa1.0_00136.1_g00026.1, Rsa1.0_02126.1_g00002.1, Rsa1.0_00201.1_g00002.1, Rsa1.0_00045.1_g00070.1, Rsa1.0_00552.1_g00001.1, Rsa1.0_03574.1_g00004.1, Rsa1.0_05529.1_g00003.1, Rsa1.0_00016.1_g00052.1, Rsa1.0_05767.1_g00001.1,
Rsa1.0_00363.1_g00013.1, Rsa1.0_04168.1_g00003.1, Rsa1.0_01478.1_g00001.1, Rsa1.0_05947.1_g00005.1, Rsa1.0_00076.1_g00010.1, Rsa1.0_00062.1_g00034.1, Rsa1.0_00866.1_g00007.1, Rsa1.0_00891.1_g00002.1, Rsa1.0_00417.1_g00019.1, Rsa1.0_03738.1_g00001.1, Rsa1.0_00131.1_g00057.1, Rsa1.0_00163.1_g00013.1, Rsa1.0_00025.1_g00030.1, Rsa1.0_02360.1_g00001.1, Rsa1.0_00035.1_g00015.1, Rsa1.0_00182.1_g00024.1, Rsa1.0_00920.1_g00026.1, Rsa1.0_01281.1_g00003.1, Rsa1.0_04037.1_g00001.1, Rsa1.0_02226.1_g00006.1, Rsa1.0_00673.1_g00012.1, Rsa1.0_00092.1_g00032.1, Rsa1.0_02991.1_g00004.1, Rsa1.0_00628.1_g00014.1, Rsa1.0_00198.1_g00039.1,
Rsa1.0_00339.1_g00006.1, Rsa1.0_01988.1_g00001.1, Rsa1.0_00946.1_g00009.1, Rsa1.0_00848.1_g00008.1, Rsa1.0_01034.1_g00005.1, Rsa1.0_00553.1_g00005.1, Rsa1.0_00512.1_g00019.1, Rsa1.0_02013.1_g00003.1, Rsa1.0_00040.1_g00019.1, Rsa1.0_00848.1_g00010.1, Rsa1.0_01521.1_g00016.1, Rsa1.0_01731.1_g00006.1, Rsa1.0_00682.1_g00008.1, Rsa1.0_00213.1_g00017.1, Rsa1.0_01008.1_g00002.1, Rsa1.0_00057.1_g00019.1, Rsa1.0_00107.1_g00031.1, Rsa1.0_00180.1_g00022.1, Rsa1.0_05074.1_g00001.1, Rsa1.0_01478.1_g00002.1, Rsa1.0_00223.1_g00001.1, Rsa1.0_00161.1_g00036.1, Rsa1.0_01513.1_g00009.1, Rsa1.0_00223.1_g00015.1, Rsa1.0_00179.1_g00039.1,
Rsa1.0_00178.1_g00007.1, Rsa1.0_03524.1_g00005.1, Rsa1.0_03953.1_g00003.1, Rsa1.0_06390.1_g00002.1, Rsa1.0_02938.1_g00001.1, Rsa1.0_00006.1_g00001.1, Rsa1.0_00632.1_g00024.1, Rsa1.0_00363.1_g00011.1, Rsa1.0_00991.1_g00023.1, Rsa1.0_05217.1_g00002.1
